Solute transport > carrier-mediated transport > CPA superfamily > CPA-2 family > proton:potassium cation antiporter (KEA)
Aquilegia oxysepala, MapMan bin assignment (PLAZA 5.0)

Identifier: 24.2.8.2.2
Parent bin: Solute transport > carrier-mediated transport > CPA superfamily > CPA-2 family

Genes assigned to this bin (4):
Aqoxy5G04023, Aqoxy7G00079, Aqoxy7G00562, Aqoxy7G01247
